Gluconeogenesis in Streptococcus pyogenes M1 GAS SF370

Genome GCF_000006785.2 (Bacilli); 2 of 6 orthologous groups present.

- PpsA, Phosphoenolpyruvate synthase/pyruvate phosphate dikinase (COG0574; EC 2.7.9.1;EC 2.7.9.2): SPY_RS07390 (WP_002988560.1, 74 aa)
- SuhB, Archaeal fructose-1,6-bisphosphatase (COG0483; EC 3.1.3.11): SPY_RS05225 (WP_010922361.1, 262 aa)
Not found in this genome: PckA (COG1866), PckG (COG1274), Fbp (COG0158), FbpC (COG3855)
